Carbohydrate-active enzymes of one genome, by CAZy family (locus or protein name [GenBank protein]).
Glycoside Hydrolases (GH) in 71 proteins; GlycosylTransferases (GT) in 64 proteins; Polysaccharide Lyases (PL) in 3 proteins; Carbohydrate Esterases (CE) in 14 proteins; Auxiliary Activitys (AA) in 4 proteins; Carbohydrate-Binding Modules (CBM) in 20 proteins

GH2
  FLT15_05615 [QDM48512.1]
  FLT15_12700 [QDM49694.1]
  FLT15_01220 (EbgA) [QDM47753.1]
  FLT15_23620 [QDM51559.1]
GH3
  FLT15_03970 (BglX) [QDM48225.1]
  FLT15_21650 (NagZ) [QDM51216.1]
  FLT15_16745 [QDM50380.1]
  FLT15_28460 [QDM52370.1]
  FLT15_16750 [QDM50381.1]
  FLT15_20450 [QDM50998.1]
GH4
  FLT15_21965 [QDM51274.1]
  FLT15_23805 [QDM51591.1]
  FLT15_14355 [QDM49971.1]
GH5
  FLT15_07565 (fragment) [QDM48840.1]
  FLT15_07560 (fragment) [QDM48839.1]
  FLT15_17295 [QDM52989.1]
GH8
  FLT15_14550 [QDM52944.1]
GH13
  FLT15_05600 [QDM48509.1]
  FLT15_25920 (TreC) [QDM51954.1]
  FLT15_04945 [QDM52780.1]
GH15
  FLT15_25395 [QDM51867.1]
GH18
  FLT15_07795 [QDM48878.1]
  FLT15_05955 [QDM48570.1]
  FLT15_08450 [QDM48995.1]
  FLT15_22570 [QDM53084.1]
  FLT15_28060 [QDM52301.1]
  FLT15_14800 [QDM50050.1]
GH18+GH18+CBM5+CBM5
  FLT15_17130 [QDM52987.1]
GH20
  FLT15_00920 [QDM47700.1]
GH23
  FLT15_23840 [QDM53110.1]
  FLT15_21035 [QDM51106.1]
GH25
  FLT15_18275 [QDM50628.1]
GH29
  FLT15_12950 [QDM49737.1]
  FLT15_17145 [QDM50446.1]
  FLT15_27500 [QDM52205.1]
  FLT15_22425 [QDM51357.1]
  FLT15_17935 [QDM50572.1]
GH31
  FLT15_03545 [QDM48150.1]
GH35
  FLT15_05025 [QDM52786.1]
GH36
  FLT15_24600 [QDM51727.1]
GH38
  FLT15_00625 [QDM47647.1]
GH39
  FLT15_28450 [QDM53204.1]
  FLT15_16735 [QDM50378.1]
GH43
  FLT15_12705 [QDM52920.1]
GH46
  FLT15_10965 [QDM49401.1]
GH57+GT4
  FLT15_25385 [QDM51865.1]
GH63
  FLT15_12410 [QDM49647.1]
GH65
  FLT15_03935 [QDM48218.1]
  FLT15_25890 [QDM51948.1]
GH85
  FLT15_14495 [QDM49996.1]
GH88
  FLT15_15325 [QDM50136.1]
  FLT15_21955 [QDM51272.1]
GH92
  FLT15_14835 [QDM50056.1]
GH94
  FLT15_06330 [QDM48636.1]
GH95
  FLT15_02785 [QDM48026.1]
  FLT15_15330 [QDM50137.1]
GH123
  FLT15_24320 [QDM51679.1]
GH125
  FLT15_09330 [QDM49134.1]
  FLT15_00630 [QDM47648.1]
GH130
  FLT15_04220 [QDM48266.1]
  FLT15_05610 [QDM48511.1]
GH133
  FLT15_15745 [QDM50205.1]
GH151
  FLT15_10025 [QDM49248.1]
GH154
  FLT15_29560 [QDM52537.1]
GH176
  FLT15_03975 [QDM52760.1]
GHnc
  FLT15_19755 [QDM50876.1]
  FLT15_20020 [QDM50921.1]
GT1
  FLT15_00990 [QDM47711.1]
  FLT15_06730 [QDM48707.1]
  FLT15_17715 [QDM50534.1]
GT2
  FLT15_07785 [QDM48876.1]
  FLT15_09500 [QDM49164.1]
  FLT15_04320 [QDM48284.1]
  FLT15_09475 [QDM49161.1]
  FLT15_08220 [QDM48953.1]
  FLT15_05410 [QDM48474.1]
  FLT15_30015 [QDM52614.1]
  FLT15_29980 [QDM53230.1]
  FLT15_09480 [QDM52857.1]
  FLT15_17505 [QDM50503.1]
  FLT15_29985 [QDM52608.1]
  FLT15_25665 [QDM51916.1]
  FLT15_19055 [QDM50759.1]
  FLT15_17350 [QDM50477.1]
  FLT15_17410 [QDM50487.1]
  FLT15_17475 [QDM50497.1]
  FLT15_25480 [QDM51882.1]
  FLT15_17455 [QDM52992.1]
  FLT15_17460 [QDM50495.1]
  FLT15_17415 [QDM50488.1]
  FLT15_30035 [QDM52618.1]
  FLT15_19045 [QDM50757.1]
  FLT15_17470 [QDM50496.1]
GT2+GT2
  FLT15_17500 (fragment) [QDM50502.1]
GT2+GT4
  FLT15_25500 [QDM51886.1]
GT4
  FLT15_04355 [QDM48291.1]
  FLT15_04315 [QDM48283.1]
  FLT15_04310 [QDM48282.1]
  FLT15_09465 [QDM49159.1]
  FLT15_30060 [QDM52623.1]
  FLT15_25440 [QDM51876.1]
  FLT15_22595 (fragment) [QDM51384.1]
  FLT15_30055 [QDM52622.1]
  FLT15_25485 (fragment) [QDM51883.1]
  FLT15_25435 [QDM51875.1]
  FLT15_14760 [QDM50042.1]
  FLT15_20585 (BshA) [QDM51022.1]
  FLT15_22605 [QDM51386.1]
  FLT15_16605 [QDM50357.1]
  FLT15_23360 [QDM51514.1]
  FLT15_25445 (fragment) [QDM51877.1]
  FLT15_24190 [QDM51657.1]
  FLT15_09530 [QDM52861.1]
  FLT15_25475 (fragment) [QDM51881.1]
GT26
  FLT15_00305 [QDM47585.1]
  FLT15_26200 [QDM51996.1]
GT28
  FLT15_01445 [QDM47794.1]
  FLT15_11795 (MurG) [QDM49539.1]
  FLT15_28250 [QDM52336.1]
  FLT15_17250 [QDM50464.1]
  FLT15_25675 [QDM53143.1]
  FLT15_18135 [QDM53005.1]
  FLT15_16965 [QDM50416.1]
GT32
  FLT15_04330 [QDM48286.1]
GT51
  FLT15_03085 [QDM48075.1]
  FLT15_12125 [QDM49597.1]
  FLT15_06520 [QDM48671.1]
  FLT15_20220 [QDM50954.1]
GTnc
  FLT15_30010 [QDM52613.1]
PL8+CBM96
  FLT15_06600 [QDM48683.1]
PL9
  FLT15_01760 (fragment) [QDM47851.1]
PL33
  FLT15_03585 [QDM48157.1]
CE4
  FLT15_13340 [QDM49807.1]
  FLT15_06225 [QDM48619.1]
  FLT15_10515 [QDM49330.1]
  FLT15_10050 [QDM52866.1]
  FLT15_22395 (PdaA) [QDM51351.1]
  FLT15_23215 [QDM51487.1]
  FLT15_29525 (PdaB) [QDM52530.1]
  FLT15_19355 [QDM53031.1]
  FLT15_28560 [QDM53209.1]
  FLT15_24255 [QDM51668.1]
  FLT15_29085 [QDM52478.1]
CE9
  FLT15_09570 (NagA) [QDM49175.1]
  FLT15_18695 (NagA) [QDM50701.1]
CE14
  FLT15_20590 (Bshb1) [QDM51023.1]
AA10+CBM12
  FLT15_18975 [QDM50746.1]
  FLT15_16720 [QDM50375.1]
AA10+CBM5
  FLT15_07960 [QDM48907.1]
  FLT15_24715 [QDM51748.1]
CBM12
  FLT15_06695 [QDM52814.1]
CBM12+GH18+CBM12+GH18
  FLT15_09140 [QDM49101.1]
CBM13
  FLT15_16115 [QDM50269.1]
  FLT15_16095 [QDM50265.1]
CBM32+GH20+CBM32
  FLT15_24725 [QDM51750.1]
CBM32+GH85
  FLT15_28645 [QDM52400.1]
CBM34+GH13
  FLT15_04925 [QDM48391.1]
CBM50
  FLT15_02180 [QDM47923.1]
  FLT15_25150 [QDM51825.1]
  FLT15_25225 [QDM51839.1]
  FLT15_19360 [QDM50813.1]
  FLT15_19635 [QDM50860.1]
  FLT15_27080 [QDM52135.1]
CBM50+CBM50
  FLT15_09955 [QDM49245.1]

Together, these records describe Paenibacillus thiaminolyticus Mbale.